Organism: Sulfolobus acidocaldarius DSM 639, genome GCF_000012285.1 (Crenarchaeota); 2 of 11 orthologous groups of one pathway present.

- Rfe, UDP-N-acetylmuramyl pentapeptide phosphotransferase/UDP-N-acetylglucosamine-1-phosphate transferase (COG0472; EC 2.7.8.13): SACI_RS00435 (WP_011277021.1, 328 aa)
- MurG, UDP-N-acetylglucosamine:LPS N-acetylglucosamine transferase (COG0707; EC 2.4.1.227): SACI_RS06030 (WP_011278109.1, 327 aa)
Not found in this genome: MurA (COG0766), MurB (COG0812), MurC (COG0773), MurD (COG0771), MurE (COG0769), MurF (COG0770), MurI (COG0796), DdlA (COG1181), Alr (COG0787)

Pathway or system: Mureine biosynthesis.
